Organism: Marchantia polymorpha
Source: MapMan bin assignment (PLAZA 5.0)

Genes assigned to this bin (1):
- Mapoly0035s0052

MapMan bin: Coenzyme metabolism > NAD/NADP biosynthesis > NAD synthase
Identifier: 7.9.4
Parent bin: Coenzyme metabolism > NAD/NADP biosynthesis
